Vitamin B6 metabolism - Pseudomonas tritici
KEGG pathway ptrt00750
Organism: Pseudomonas tritici (Prokaryotes > Bacteria > other Gammaproteobacteria > Pseudomonas)
Projected from a reference pathway through KEGG orthologs, so not all of it need apply to this organism.
Class: Metabolism > Metabolism of cofactors and vitamins

Pyridoxal phosphate biosynthesis, erythrose-4P => pyridoxal-P (module M00124, complete in this genome):
(1) D-Erythrose 4-phosphate <=> 4-Phospho-D-erythronate. D-Erythrose 4-phosphate + NAD+ + H2O <=> 4-Phospho-D-erythronate + NADH + H+ (R01825, EC 1.2.1.72). Catalysed by D-erythrose 4-phosphate dehydrogenase: epd (HU722_0027525).
(2) 4-Phospho-D-erythronate <=> 2-Oxo-3-hydroxy-4-phosphobutanoate. 4-Phospho-D-erythronate + NAD+ <=> 2-Oxo-3-hydroxy-4-phosphobutanoate + NADH + H+ (R04210, EC 1.1.1.290). Catalysed by erythronate-4-phosphate dehydrogenase: pdxB (HU722_0008720).
(3) 2-Oxo-3-hydroxy-4-phosphobutanoate <=> O-Phospho-4-hydroxy-L-threonine. O-Phospho-4-hydroxy-L-threonine + 2-Oxoglutarate <=> 2-Oxo-3-hydroxy-4-phosphobutanoate + L-Glutamate (R05085, EC 2.6.1.52). Catalysed by phosphoserine aminotransferase: serC (HU722_0019705), serC (HU722_0009185).
(4) O-Phospho-4-hydroxy-L-threonine => 2-Amino-3-oxo-4-phosphonooxybutyrate. O-Phospho-4-hydroxy-L-threonine + NAD+ <=> 2-Amino-3-oxo-4-phosphonooxybutyrate + NADH + H+ (R05681, EC 1.1.1.262). Catalysed by 4-hydroxythreonine-4-phosphate dehydrogenase: pdxA (HU722_0026900).
(5) 2-Amino-3-oxo-4-phosphonooxybutyrate => 3-Amino-2-oxopropyl phosphate. 2-Amino-3-oxo-4-phosphonooxybutyrate <=> 3-Amino-2-oxopropyl phosphate + CO2 (R07406, EC 1.1.1.262). Catalysed by 4-hydroxythreonine-4-phosphate dehydrogenase: pdxA.
(6) 3-Amino-2-oxopropyl phosphate => Pyridoxine phosphate. 3-Amino-2-oxopropyl phosphate + 1-Deoxy-D-xylulose 5-phosphate <=> Pyridoxine phosphate + Orthophosphate + 2 H2O (R05838, EC 2.6.99.2). Catalysed by pyridoxine 5-phosphate synthase: pdxJ (HU722_0006530).
(7) Pyridoxine phosphate => Pyridoxal phosphate. Pyridoxine phosphate + Oxygen <=> Hydrogen peroxide + Pyridoxal phosphate (R00278, EC 1.4.3.5). Catalysed by pyridoxamine 5'-phosphate oxidase: pdxH (HU722_0007725).

Further reactions:
  O-Phospho-4-hydroxy-L-threonine => 4-Hydroxy-L-threonine. O-Phospho-4-hydroxy-L-threonine + H2O <=> 4-Hydroxy-L-threonine + Orthophosphate (R05086, EC 4.2.3.1). Catalysed by threonine synthase: thrC (HU722_0023880).
  Pyridoxal => Pyridoxal phosphate. ATP + Pyridoxal <=> ADP + Pyridoxal phosphate (R00174, EC 2.7.1.35). Catalysed by pyridoxine kinase: pdxY (HU722_0000600).
  Pyridoxine <=> Pyridoxal. Pyridoxine + Oxygen <=> Pyridoxal + Hydrogen peroxide (R01711, EC 1.4.3.5). Catalysed by pyridoxamine 5'-phosphate oxidase: pdxH.
  Pyridoxine => Pyridoxine phosphate. ATP + Pyridoxine <=> ADP + Pyridoxine phosphate (R01909, EC 2.7.1.35). Catalysed by pyridoxine kinase: pdxY.
  Pyridoxamine phosphate => Pyridoxal phosphate. Pyridoxamine phosphate + H2O + Oxygen <=> Pyridoxal phosphate + Ammonia + Hydrogen peroxide (R00277, EC 1.4.3.5). Catalysed by pyridoxamine 5'-phosphate oxidase: pdxH.
  Pyridoxamine <=> Pyridoxal. Pyridoxamine + H2O + Oxygen <=> Pyridoxal + Ammonia + Hydrogen peroxide (R01710, EC 1.4.3.5). Catalysed by pyridoxamine 5'-phosphate oxidase: pdxH.
  Pyridoxamine => Pyridoxamine phosphate. ATP + Pyridoxamine <=> ADP + Pyridoxamine phosphate (R02493, EC 2.7.1.35). Catalysed by pyridoxine kinase: pdxY.

Modules complete in this genome:
  Pyridoxal phosphate biosynthesis, erythrose-4P => pyridoxal-P (M00124)
